Organism: Physcomitrium patens
Source: MapMan bin assignment (PLAZA 5.0)

Genes assigned to this bin (1):
- LOC112292049 (4-alpha-glucanotransferase DPE2)

MapMan bin: Carbohydrate metabolism > starch metabolism > degradation > maltose metabolism > cytosolic glucanotransferase (DPE2)
Identifier: 3.2.3.5.1
Parent bin: Carbohydrate metabolism > starch metabolism > degradation > maltose metabolism
